L-histidine biosynthesis in Lacimicrobium alkaliphilum

Class: Amino-acid biosynthesis. Proteins placed by automatic annotation (unreviewed entries).

Sub-pathway: L-histidine from 5-phospho-alpha-D-ribose 1-diphosphate
Step 1 of 9: ATP phosphoribosyltransferase (EC 2.4.2.17). Genes: hisG (AT746_12360, A0A0U2ZJ01)
  1-(5-phospho-beta-D-ribosyl)-ATP + diphosphate = 5-phospho-alpha-D-ribose 1-diphosphate + ATP [RHEA:18473]
Step 3 of 9: phosphoribosyl-AMP cyclohydrolase (EC 3.5.4.19); phosphoribosyl-ATP diphosphatase (EC 3.6.1.31). Genes: hisI (AT746_12395, A0A0U2PHI1)
  1-(5-phospho-beta-D-ribosyl)-5'-AMP + H2O = 1-(5-phospho-beta-D-ribosyl)-5-[(5-phospho-beta-D-ribosylamino)methylideneamino]imidazole-4-carboxamide [RHEA:20049]
  1-(5-phospho-beta-D-ribosyl)-ATP + H2O = 1-(5-phospho-beta-D-ribosyl)-5'-AMP + diphosphate + H(+) [RHEA:22828]
Step 4 of 9: 1-(5-phosphoribosyl)-5-[(5-phosphoribosylamino)methylideneamino]imidazole-4-carboxamide isomerase (EC 5.3.1.16). Genes: hisA (AT746_12385, A0A0U2ZKX8)
  1-(5-phospho-beta-D-ribosyl)-5-[(5-phospho-beta-D-ribosylamino)methylideneamino]imidazole-4-carboxamide = 5-[(5-phospho-1-deoxy-D-ribulos-1-ylimino)methylamino]-1-(5-phospho-beta-D-ribosyl)imidazole-4-carboxamide [RHEA:15469]
Step 5 of 9: imidazole glycerol-phosphate synthase (EC 4.3.2.10). Genes: hisF (AT746_12390, A0A0U2ZQC5)
  5-[(5-phospho-1-deoxy-D-ribulos-1-ylimino)methylamino]-1-(5-phospho-beta-D-ribosyl)imidazole-4-carboxamide + L-glutamine = D-erythro-1-(imidazol-4-yl)glycerol 3-phosphate + 5-amino-1-(5-phospho-beta-D-ribosyl)imidazole-4-carboxamide + L-glutamate + H(+) [RHEA:24793]
Step 5 of 9: imidazole glycerol-phosphate synthase (EC 4.3.2.10); glutaminase (EC 3.5.1.2). Genes: hisH (AT746_12380, A0A0U2QN60)
  5-[(5-phospho-1-deoxy-D-ribulos-1-ylimino)methylamino]-1-(5-phospho-beta-D-ribosyl)imidazole-4-carboxamide + L-glutamine = D-erythro-1-(imidazol-4-yl)glycerol 3-phosphate + 5-amino-1-(5-phospho-beta-D-ribosyl)imidazole-4-carboxamide + L-glutamate + H(+) [RHEA:24793]
  L-glutamine + H2O = L-glutamate + NH4(+) [RHEA:15889]
Step 6 of 9: imidazoleglycerol-phosphate dehydratase (EC 4.2.1.19); histidinol-phosphatase (EC 3.1.3.15). Genes: hisB (AT746_12375, A0A0U2RNR4)
  D-erythro-1-(imidazol-4-yl)glycerol 3-phosphate = 3-(imidazol-4-yl)-2-oxopropyl phosphate + H2O [RHEA:11040]
  L-histidinol phosphate + H2O = L-histidinol + phosphate [RHEA:14465]
Step 7 of 9: histidinol-phosphate transaminase (EC 2.6.1.9). Genes: hisC (AT746_12370, A0A0U3B5W6)
  L-histidinol phosphate + 2-oxoglutarate = 3-(imidazol-4-yl)-2-oxopropyl phosphate + L-glutamate [RHEA:23744]
Step 9 of 9: histidinol dehydrogenase (EC 1.1.1.23). Genes: hisD (AT746_12365, A0A0U3B127)
  L-histidinol + 2 NAD(+) + H2O = L-histidine + 2 NADH + 3 H(+) [RHEA:20641]
